Organism: Changpingibacter yushuensis JY-X040, genome GCF_014041995.1 (Actinomycetota); 5 of 5 orthologous groups of one pathway present.

- DeoD, Purine-nucleoside phosphorylase (COG0813; EC 2.4.2.1): H2O17_RS05325 (WP_182050768.1, 235 aa)
  (1) a purine D-ribonucleoside + phosphate = a purine nucleobase + alpha-D-ribose 1-phosphate. (2) a purine 2'-deoxy-D-ribonucleoside + phosphate = a purine nucleobase + 2-deoxy-alpha-D-ribose 1-phosphate
- XapA, Purine nucleoside phosphorylase (COG0005; EC 2.4.2.1): H2O17_RS03745 (WP_182050408.1, 272 aa), H2O17_RS08010 (WP_182049213.1, 263 aa)
  (1) a purine D-ribonucleoside + phosphate = a purine nucleobase + alpha-D-ribose 1-phosphate. (2) a purine 2'-deoxy-D-ribonucleoside + phosphate = a purine nucleobase + 2-deoxy-alpha-D-ribose 1-phosphate
- Apt, Adenine/guanine phosphoribosyltransferases (COG0503; EC 2.4.2.7): H2O17_RS06810 (WP_182049009.1, 181 aa)
  AMP + diphosphate = 5-phospho-alpha-D-ribose 1-diphosphate + adenine
- HptA, Hypoxanthine-guanine phosphoribosyltransferase (COG0634; EC 2.4.2.8): H2O17_RS09955 (WP_182049529.1, 184 aa)
  IMP + diphosphate = hypoxanthine + 5-phospho-alpha-D-ribose 1-diphosphate
- Hpt1, Hypoxanthine phosphoribosyltransferase (COG2236; EC  2.4.2.8;EC 2.4.2.22): H2O17_RS09645 (WP_182049477.1, 163 aa)
  IMP + diphosphate = hypoxanthine + 5-phospho-alpha-D-ribose 1-diphosphate; XMP + diphosphate = xanthine + 5-phospho-alpha-D-ribose 1-diphosphate

Pathway or system: Purine salvage.
